Amino sugar and nucleotide sugar metabolism in Mariniplasma anaerobium
Subsystem of Mariniplasma_anaerobium (FreilichLab/Supplementary_methanogenesis), a genome-scale metabolic model of Mariniplasma anaerobium. It holds 11 reactions and 9 genes.
The model file names no subsystems; reactions are grouped by the subsystem or pathway that their identifiers have in BiGG, VMH, KEGG or MetaCyc, so a group may be only a fragment of its pathway.

1. N-Acetyl-D-glucosamine 1-phosphate 1,6-phosphomutase, EC 5.4.2.3
   N-Acetyl-D-glucosamine 6-phosphate <=> N-Acetyl-D-glucosamine1-phosphate  (cytosol_0)
   Genes: fig_6666666_941704_peg_895

2. UTP:N-acetyl-alpha-D-glucosamine-1-phosphate uridylyltransferase, EC 2.7.7.23
   N-Acetyl-D-glucosamine1-phosphate + UTP <=> UDP-N-acetylglucosamine + PPi  (cytosol_0)
   Genes: fig_6666666_941704_peg_973 or fig_6666666_941704_peg_731

3. Phosphoenolpyruvate UDP N acetyl D glucosamine 1 carboxyvinyl transferase, EC 2.5.1.7
   UDP-N-acetylglucosamine + Phosphoenolpyruvate => UDP-N-acetylglucosamine enolpyruvate + Phosphate + H+  (cytosol_0)

4. UDP-N-acetylmuramate:NADP+ oxidoreductase, EC 1.1.1.158, 1.3.1.98
   UDP-N-acetylglucosamine enolpyruvate + H+ + NADPH => UDP-MurNAc + NADP  (cytosol_0)

5. UDP-N-acetyl-D-glucosamine 4-epimerase, EC 5.1.3.2, 5.1.3.7
   UDP-N-acetylglucosamine <=> UDP-N-acetyl-D-galactosamine  (cytosol_0)
   Genes: fig_6666666_941704_peg_951

6. Acetyl-CoA:D-glucosamine-1-phosphate N-acetyltransferase, EC 2.3.1.157
   Acetyl-CoA + D-Glucosamine1-phosphate => N-Acetyl-D-glucosamine1-phosphate + CoA + H+  (cytosol_0)
   Genes: fig_6666666_941704_peg_973

7. ATP:D-galacturonate 1-phosphotransferase, EC 2.7.1.44
   ATP + D-Galacturonate <=> ADP + D-Galacturonate 1-phosphate  (cytosol_0)
   Genes: fig_6666666_941704_peg_1409

8. D-Glucosamine 1-phosphate 1,6-phosphomutase, EC 5.4.2.10
   D-Glucosamine1-phosphate <=> D-Glucosamine phosphate  (cytosol_0)
   Genes: fig_6666666_941704_peg_974

9. D glucosamine 6 phosphate aminohydrolase ketol isomerizing, EC 3.5.99.6
   D-Glucosamine phosphate + H2O => D-fructose-6-phosphate + NH3  (cytosol_0)
   Genes: fig_6666666_941704_peg_1704

10. ATP D glucosamine 6 phosphotransferase, EC 2.7.1.1, 2.7.1.8
   GLUM + ATP <=> D-Glucosamine phosphate + ADP  (cytosol_0)
   Genes: fig_6666666_941704_peg_303

11. CDPglucose 4,6-hydro-lyase, EC 4.2.1.45
   CDP-glucose => H2O + CDP-4-dehydro-6-deoxy-D-glucose  (cytosol_0)
   Genes: fig_6666666_941704_peg_159

Genes: fig_6666666_941704_peg_895, fig_6666666_941704_peg_973, fig_6666666_941704_peg_731, fig_6666666_941704_peg_1409, fig_6666666_941704_peg_1704, fig_6666666_941704_peg_974, fig_6666666_941704_peg_159, fig_6666666_941704_peg_303, fig_6666666_941704_peg_951